Dimethylallyl diphosphate biosynthesis in Podargus strigoides

Class: Isoprenoid biosynthesis. Proteins placed by automatic annotation (unreviewed entries).

Sub-pathway: dimethylallyl diphosphate from isopentenyl diphosphate
Step 1 of 1: isopentenyl-diphosphate Delta-isomerase (EC 5.3.3.2). Genes: Idi1 (PODSTR_R01228, A0A7L4GL05)
  isopentenyl diphosphate = dimethylallyl diphosphate [RHEA:23284]
